Pathway: D-Amino acid metabolism - Halococcoides cellulosivorans
KEGG pathway harc00470
Organism: Halococcoides cellulosivorans (Prokaryotes > Archaea > Methanobacteriota > Halococcoides)
Derived from the reference map by orthology, which does not show that the pathway is active here.
Class: Metabolism > Metabolism of other amino acids

[Reactions]
D-Glutamine => D-Glutamate. D-Glutamine + H2O <=> D-Glutamate + Ammonia (R01579, EC 3.5.1.2). Catalysed by phosphoribosylformylglycinamidine synthase subunit PurQ / glutaminase: HARCEL1_06325.
meso-2,6-Diaminoheptanedioate => L-Lysine. meso-2,6-Diaminoheptanedioate <=> L-Lysine + CO2 (R00451, EC 4.1.1.20). Catalysed by diaminopimelate decarboxylase: lysA (HARCEL1_00485).
